# Multi-process regulation > G-protein-dependent signalling > G-protein coupled receptor (GPCR)

Organism: Chenopodium quinoa
Source: MapMan bin assignment (MapMan store resource 546)

Genes assigned to this bin (2):
- aur62037725-ra
- aur62020280-ra

Identifier: 27.9.1
Parent bin: Multi-process regulation > G-protein-dependent signalling
